Carnitine biosynthesis in Bubo bubo

Class: Amine and polyamine biosynthesis. Proteins placed by automatic annotation (unreviewed entries).

Member: trimethyllysine dioxygenase (EC 1.14.11.8). Genes: ENSBOBG00000001205.1 (A0A8C0EC73)
  N(6),N(6),N(6)-trimethyl-L-lysine + 2-oxoglutarate + O2 = (3S)-3-hydroxy-N(6),N(6),N(6)-trimethyl-L-lysine + succinate + CO2 [RHEA:14181]
Member: gamma-butyrobetaine dioxygenase (EC 1.14.11.1). Genes: ENSBOBG00000013868.1 (A0A8C0FR25)
  4-(trimethylamino)butanoate + 2-oxoglutarate + O2 = carnitine + succinate + CO2 [RHEA:24028]
